Organism: Paragemmobacter kunshanensis. Proteins placed by automatic annotation (unreviewed entries).

Member: 3-hydroxyacyl-CoA dehydrogenase (EC 1.1.1.35). Genes: G5V65_15425 (A0A6M1TXF8), G5V65_17175 (A0A6M1TYE2)
  a (3S)-3-hydroxyacyl-CoA + NAD(+) = a 3-oxoacyl-CoA + NADH + H(+) [RHEA:22432]

Pathway: fatty acid beta-oxidation (lipid metabolism) in Paragemmobacter kunshanensis.
